Phenylalanine, tyrosine and tryptophan biosynthesis in Hoeflea sp. IMCC20628
Subsystem of KBase model GCF_001011155.1, a genome-scale metabolic model of Hoeflea sp. IMCC20628. It holds 20 reactions and 22 genes.
The model file names no subsystems; reactions are grouped by the subsystem or pathway that their identifiers have in BiGG, VMH, KEGG or MetaCyc, so a group may be only a fragment of its pathway.

reaction | equation | compartment | EC | gene rule | PMID
ATP:shikimate 3-phosphotransferase | ATP + Shikimate <-> ADP + H+ + 3-phosphoshikimate | cytosol | 2.7.1.71 | IMCC20628_RS22400 | -
Phosphoenolpyruvate:3-phosphoshikimate 5-O-(1-carboxyvinyl)-transferase | Phosphoenolpyruvate + 3-phosphoshikimate <-> Phosphate + 5-O--1-Carboxyvinyl-3-phosphoshikimate | cytosol | 2.5.1.19 | IMCC20628_RS19860 and IMCC20628_RS14000 | -
5-O-(1-Carboxyvinyl)-3-phosphoshikimate phosphate-lyase (chorismate-forming) | 5-O--1-Carboxyvinyl-3-phosphoshikimate -> Phosphate + Chorismate | cytosol | 4.2.3.5 | IMCC20628_RS13870 | -
Chorismate pyruvate-lyase (amino-accepting) | L-Glutamine + Chorismate -> Pyruvate + L-Glutamate + H+ + Anthranilate | cytosol | 4.1.3.27 | IMCC20628_RS03100 | -
N-(5-Phospho-D-ribosyl)anthranilate:pyrophosphate phosphoribosyl-transferase | Anthranilate + PRPP -> PPi + H+ + N-5-phosphoribosyl-anthranilate | cytosol | 2.4.2.18 | IMCC20628_RS10400 | -
N-(5-Phospho-beta-D-ribosyl)anthranilate ketol-isomerase | N-5-phosphoribosyl-anthranilate <-> 1-(2-carboxyphenylamino)-1-deoxyribulose 5-phosphate | cytosol | 5.3.1.24 | IMCC20628_RS20645 | -
1-(2-Carboxyphenylamino)-1-deoxy-D-ribulose-5-phosphate carboxy-lyase(cyclizing) | H+ + 1-(2-carboxyphenylamino)-1-deoxyribulose 5-phosphate -> H2O + CO2 + Indoleglycerol phosphate | cytosol | 4.1.1.48 | IMCC20628_RS10405 | -
(1S,2R)-1-C-(indol-3-yl)glycerol 3-phosphate D-glyceraldehyde-3-phosphate-lyase | Indoleglycerol phosphate <-> Glyceraldehyde3-phosphate + indol | cytosol | 4.1.2.8, 4.2.1.20 | IMCC20628_RS20655 and IMCC20628_RS20650 | -
L-serine hydro-lyase (adding indole; L-tryptophan-forming) | L-Serine + indol -> H2O + L-Tryptophan | cytosol | 4.2.1.122, 4.2.1.20 | IMCC20628_RS20655 and IMCC20628_RS20650 | -
chorismate pyruvate-lyase (amino-accepting; anthranilate-forming) | NH3 + Chorismate -> H2O + Pyruvate + H+ + Anthranilate | cytosol | 4.1.3.27 | IMCC20628_RS03100 | -
Chorismate pyruvatemutase | Chorismate -> Prephenate | cytosol | 5.4.99.5 | - | -
Prephenate:NAD+ oxidoreductase(decarboxylating) | NAD + Prephenate -> NADH + CO2 + p-hydroxyphenylpyruvate | cytosol | 1.3.1.12 | IMCC20628_RS22485 | -
Prephenate:NADP+ oxidoreductase(decarboxylating) | NADP + Prephenate -> NADPH + CO2 + p-hydroxyphenylpyruvate | cytosol | 1.3.1.13 | IMCC20628_RS22485 | -
prephenate hydro-lyase (decarboxylating; phenylpyruvate-forming) | H+ + Prephenate -> H2O + CO2 + Phenylpyruvate | cytosol | 4.2.1.51, 4.2.1.91 | IMCC20628_RS20080 | -
L-arogenate:2-oxoglutarate aminotransferase | Oxaloacetate + Pretyrosine <-> L-Aspartate + Prephenate | cytosol | 2.6.1.57, 2.6.1.78 | IMCC20628_RS22480 and IMCC20628_RS05370 | -
Shikimate:NADP+ 3-oxidoreductase | NADP + Shikimate <-> NADPH + H+ + 3-Dehydroshikimate | cytosol | 1.1.1.25, 1.1.1.282 | IMCC20628_RS20855 and IMCC20628_RS15335 and IMCC20628_RS15325 | -
Phosphoenolpyruvate:D-erythrose-4-phosphate C-(1-carboxyvinyl)transferase (phosphate hydrolysing, 2-carboxy-2-oxoethyl-forming) | H2O + Phosphoenolpyruvate + D-Erythrose4-phosphate -> Phosphate + DAHP | cytosol | 2.5.1.54, 4.1.2.15 | IMCC20628_RS07575 | -
2-Dehydro-3-deoxy-D-arabino-heptonate 7-phosphate phosphate-lyase (cyclyzing) | DAHP -> Phosphate + 5-Dehydroquinate | cytosol | 4.2.3.4 | IMCC20628_RS22405 | -
3-Dehydroquinate hydro-lyase | 5-Dehydroquinate -> H2O + 3-Dehydroshikimate | cytosol | 4.2.1.10 | IMCC20628_RS18280 | -
Quinate:pyrroloquinoline-quinone 3-oxidoreductase | Pyrroloquinoline-quinone + Quinate -> 5-Dehydroquinate + PQQH2 | cytosol | 1.1.5.8, 1.1.99.25 | IMCC20628_RS17505 and IMCC20628_RS24470 | -